# Biotin metabolism - Paracoccus ferrooxidans
KEGG pathway pfeo00780
Organism: Paracoccus ferrooxidans (Prokaryotes > Bacteria > Alphaproteobacteria > Paracoccus)
The steps and any description are KEGG's general ones. This genome's genes are matched to them by orthology.
Class: Metabolism > Metabolism of cofactors and vitamins

Pimeloyl-ACP biosynthesis, BioC-BioH pathway, malonyl-ACP => pimeloyl-ACP (module M00572, complete in this genome)
1. Malonyl-[acyl-carrier protein] => Malonyl-[acp] methyl ester. S-Adenosyl-L-methionine + Malonyl-[acyl-carrier protein] <=> S-Adenosyl-L-homocysteine + Malonyl-[acp] methyl ester (R09543, EC 2.1.1.197). Catalysed by malonyl-CoA O-methyltransferase: E3U26_17555.
2. Malonyl-[acp] methyl ester => 3-Ketoglutaryl-[acp] methyl ester. Malonyl-[acp] methyl ester + Malonyl-[acyl-carrier protein] <=> 3-Ketoglutaryl-[acp] methyl ester + CO2 + Acyl-carrier protein (R10115, EC 2.3.1.179, 2.3.1.41). Catalysed by 3-oxoacyl-[acyl-carrier-protein] synthase I: E3U26_06570, fabB (E3U26_18055); 3-oxoacyl-[acyl-carrier-protein] synthase II: fabF (E3U26_17640).
3. 3-Ketoglutaryl-[acp] methyl ester => 3-Hydroxyglutaryl-[acp] methyl ester. 3-Ketoglutaryl-[acp] methyl ester + NADPH + H+ <=> 3-Hydroxyglutaryl-[acp] methyl ester + NADP+ (R10116, EC 1.1.1.100). Catalysed by 3-oxoacyl-[acyl-carrier protein] reductase: fabG (E3U26_01990), E3U26_06195, E3U26_13150, E3U26_13270, E3U26_16305, E3U26_21435.
4. 3-Hydroxyglutaryl-[acp] methyl ester => Enoylglutaryl-[acp] methyl ester. 3-Hydroxyglutaryl-[acp] methyl ester <=> Enoylglutaryl-[acp] methyl ester + H2O (R10117, EC 4.2.1.59). Catalysed by 3-hydroxyacyl-[acyl-carrier-protein] dehydratase: fabZ (E3U26_19440).
5. Enoylglutaryl-[acp] methyl ester => Glutaryl-[acp] methyl ester. Enoylglutaryl-[acp] methyl ester + NADPH + H+ <=> Glutaryl-[acp] methyl ester + NADP+ (R10118, EC 1.3.1.10). Catalysed by enoyl-[acyl-carrier protein] reductase I: fabI (E3U26_11565), E3U26_18050.
6. Glutaryl-[acp] methyl ester => 3-Ketopimeloyl-[acp] methyl ester. Glutaryl-[acp] methyl ester + Malonyl-[acyl-carrier protein] <=> 3-Ketopimeloyl-[acp] methyl ester + CO2 + Acyl-carrier protein (R10119, EC 2.3.1.179, 2.3.1.41). Catalysed by 3-oxoacyl-[acyl-carrier-protein] synthase I: E3U26_06570, fabB; 3-oxoacyl-[acyl-carrier-protein] synthase II: fabF.
7. 3-Ketopimeloyl-[acp] methyl ester => 3-Hydroxypimeloyl-[acp] methyl ester. 3-Ketopimeloyl-[acp] methyl ester + NADPH + H+ <=> 3-Hydroxypimeloyl-[acp] methyl ester + NADP+ (R10120, EC 1.1.1.100). Catalysed by 3-oxoacyl-[acyl-carrier protein] reductase: fabG, E3U26_06195, E3U26_13150, E3U26_13270, E3U26_16305, E3U26_21435.
8. 3-Hydroxypimeloyl-[acp] methyl ester => Enoylpimeloyl-[acp] methyl ester. 3-Hydroxypimeloyl-[acp] methyl ester <=> Enoylpimeloyl-[acp] methyl ester + H2O (R10121, EC 4.2.1.59). Catalysed by 3-hydroxyacyl-[acyl-carrier-protein] dehydratase: fabZ.
9. Enoylpimeloyl-[acp] methyl ester => Pimeloyl-[acyl-carrier protein] methyl ester. Enoylpimeloyl-[acp] methyl ester + NADPH + H+ <=> Pimeloyl-[acyl-carrier protein] methyl ester + NADP+ (R10122, EC 1.3.1.10). Catalysed by enoyl-[acyl-carrier protein] reductase I: fabI, E3U26_18050.
10. Pimeloyl-[acyl-carrier protein] methyl ester => Pimeloyl-[acyl-carrier protein]. Pimeloyl-[acyl-carrier protein] methyl ester + H2O <=> Pimeloyl-[acyl-carrier protein] + Methanol (R09725, EC 3.1.1.85). Catalysed by pimeloyl-[acyl-carrier protein] methyl ester esterase: E3U26_17560.

Biotin biosynthesis, pimeloyl-ACP/CoA => biotin (module M00123, complete in this genome)
1. Pimeloyl-[acyl-carrier protein] => 8-Amino-7-oxononanoate. Pimeloyl-[acyl-carrier protein] + L-Alanine <=> 8-Amino-7-oxononanoate + Acyl-carrier protein + CO2 (R10124, EC 2.3.1.47). Catalysed by 8-amino-7-oxononanoate synthase: E3U26_17575.
2. New starting compound: Pimeloyl-CoA => 8-Amino-7-oxononanoate. Pimeloyl-CoA + L-Alanine <=> 8-Amino-7-oxononanoate + CoA + CO2 (R03210, EC 2.3.1.47). Catalysed by 8-amino-7-oxononanoate synthase: E3U26_17575.
3. 8-Amino-7-oxononanoate => 7,8-Diaminononanoate. S-Adenosyl-L-methionine + 8-Amino-7-oxononanoate <=> S-Adenosyl-4-methylthio-2-oxobutanoate + 7,8-Diaminononanoate (R03231, EC 2.6.1.62). Catalysed by adenosylmethionine---8-amino-7-oxononanoate aminotransferase: bioA (E3U26_17565).
4. 7,8-Diaminononanoate => Dethiobiotin. ATP + 7,8-Diaminononanoate + CO2 <=> ADP + Orthophosphate + Dethiobiotin (R03182, EC 6.3.3.3). Catalysed by dethiobiotin synthetase: bioD (E3U26_17570).
5. Dethiobiotin => Biotin. Dethiobiotin + Sulfur donor + 2 S-Adenosyl-L-methionine + 2 e- + 2 H+ <=> Biotin + 2 L-Methionine + 2 5'-Deoxyadenosine (R01078, EC 2.8.1.6). Catalysed by biotin synthase: bioB (E3U26_17580).

Further reactions
* 8-Amino-7-(carboxyamino)nonanoate => Dethiobiotin. 8-Amino-7-(carboxyamino)nonanoate + ATP <=> Dethiobiotin + ADP + Orthophosphate (R12934, EC 6.3.3.3). Catalysed by dethiobiotin synthetase: bioD.
* Biotin => Biotinyl-5'-AMP. ATP + Biotin <=> Diphosphate + Biotinyl-5'-AMP (R01074, EC 6.3.4.15). Catalysed by BirA family transcriptional regulator, biotin operon repressor / biotin---[acetyl-CoA-carboxylase] ligase: E3U26_11030.
* Biotinyl-5'-AMP => Holo-[carboxylase]. Biotinyl-5'-AMP + Apo-[carboxylase] <=> AMP + Holo-[carboxylase] (R05145, EC 6.3.4.15). Catalysed by BirA family transcriptional regulator, biotin operon repressor / biotin---[acetyl-CoA-carboxylase] ligase: E3U26_11030.
* Biotin sulfoxide => Biotin. Biotin sulfoxide + NADPH + H+ <=> Biotin + NADP+ + H2O (R10127, EC 1.-.-.-). Catalysed by biotin/methionine sulfoxide reductase: E3U26_14190.

Modules complete in this genome
* Biotin biosynthesis, pimeloyl-ACP/CoA => biotin (M00123)
* Pimeloyl-ACP biosynthesis, BioC-BioH pathway, malonyl-ACP => pimeloyl-ACP (M00572)
